Pentose and glucuronate interconversions - Erwinia tracheiphila
KEGG pathway etp00040
Organism: Erwinia tracheiphila (Prokaryotes > Bacteria > Enterobacteria > Erwinia)
Projected from a reference pathway through KEGG orthologs, so not all of it need apply to this organism.
Only part of this genome's gene assignments is listed here.
Class: Metabolism > Carbohydrate metabolism

## Reactions
UDP-glucose <=> UDP-glucuronate. UDP-glucose + H2O + 2 NAD+ <=> UDP-glucuronate + 2 NADH + 2 H+ (R00286, EC 1.1.1.22). Catalysed by UDPglucose 6-dehydrogenase: LU633_12155.
D-Glucose 1-phosphate => UDP-glucose. UTP + D-Glucose 1-phosphate <=> Diphosphate + UDP-glucose (R00289, EC 2.7.7.9). Catalysed by UTP--glucose-1-phosphate uridylyltransferase: galU (LU633_12150), galF (LU633_16570).
3-Dehydro-L-gulonate <=> (4R,5S)-4,5,6-Trihydroxy-2,3-dioxohexanoate. 3-Dehydro-L-gulonate + NAD+ <=> (4R,5S)-4,5,6-Trihydroxy-2,3-dioxohexanoate + NADH + H+ (R02637, EC 1.1.1.130). Catalysed by 3-dehydro-L-gulonate 2-dehydrogenase: yiaK (LU633_19545).
3-Dehydro-L-gulonate <=> (4R,5S)-4,5,6-Trihydroxy-2,3-dioxohexanoate. 3-Dehydro-L-gulonate + NADP+ <=> (4R,5S)-4,5,6-Trihydroxy-2,3-dioxohexanoate + NADPH + H+ (R02639, EC 1.1.1.130). Catalysed by 3-dehydro-L-gulonate 2-dehydrogenase: yiaK.
3-Dehydro-L-gulonate => 3-Dehydro-L-gulonate 6-phosphate. 3-Dehydro-L-gulonate + ATP <=> 3-Dehydro-L-gulonate 6-phosphate + ADP (R07127, EC 2.7.1.53). Catalysed by L-xylulokinase: LU633_19560.
3-Dehydro-L-gulonate 6-phosphate => L-Xylulose 5-phosphate. 3-Dehydro-L-gulonate 6-phosphate + H+ <=> L-Xylulose 5-phosphate + CO2 (R07125, EC 4.1.1.85). Catalysed by 3-dehydro-L-gulonate-6-phosphate decarboxylase: LU633_05480, ulaD (LU633_19565).
L-Xylulose <=> L-Xylulose 5-phosphate. ATP + L-Xylulose <=> ADP + L-Xylulose 5-phosphate (R01901, EC 2.7.1.53). Catalysed by L-xylulokinase: LU633_19560.
L-Xylulose <=> L-Xylulose 1-phosphate. ATP + L-Xylulose <=> ADP + L-Xylulose 1-phosphate (R01902, EC 2.7.1.5). Catalysed by rhamnulokinase: rhaB (LU633_13440).
L-Xylulose 1-phosphate <=> Glycerone phosphate + Glycolaldehyde (R01785, EC 4.1.2.19). Catalysed by rhamnulose-1-phosphate aldolase: rhaD (LU633_13430).
2-Dehydro-3-deoxy-D-gluconate <=> (4S)-4,6-Dihydroxy-2,5-dioxohexanoate. 2-Dehydro-3-deoxy-D-gluconate + NAD+ <=> (4S)-4,6-Dihydroxy-2,5-dioxohexanoate + NADH + H+ (R01542, EC 1.1.1.127). Catalysed by 2-dehydro-3-deoxy-D-gluconate 5-dehydrogenase: kduD (LU633_00060), kduD (LU633_01085).
D-Ribulose 5-phosphate <=> D-Xylulose 5-phosphate (R01529, EC 5.1.3.1). Catalysed by ribulose-phosphate 3-epimerase: rpe (LU633_02655).
L-Ribulose 5-phosphate <=> L-Xylulose 5-phosphate (R03244, EC 5.1.3.22). Catalysed by L-ribulose-5-phosphate 3-epimerase: LU633_05485, LU633_19570.
L-Ribulose 5-phosphate <=> D-Xylulose 5-phosphate (R05850, EC 5.1.3.4). Catalysed by L-ribulose-5-phosphate 4-epimerase: LU633_05490, araD (LU633_19575).
